L-leucine biosynthesis in Roseiarcus fermentans

Class: Amino-acid biosynthesis. Proteins placed by automatic annotation (unreviewed entries).

Sub-pathway: L-leucine from 3-methyl-2-oxobutanoate
Step 1 of 4: 2-isopropylmalate synthase (EC 2.3.3.13). Genes: leuA (DFR50_14639, A0A366ENR5)
  3-methyl-2-oxobutanoate + acetyl-CoA + H2O = (2S)-2-isopropylmalate + CoA + H(+) [RHEA:21524]
Step 2 of 4: 3-isopropylmalate dehydratase (EC 4.2.1.33). Genes: leuC (DFR50_1318, A0A366EVI2), leuD (DFR50_1117, A0A366FJ43)
  (2R,3S)-3-isopropylmalate = (2S)-2-isopropylmalate [RHEA:32287]
Step 3 of 4: 3-isopropylmalate dehydrogenase (EC 1.1.1.85). Genes: leuB (DFR50_10543, A0A366FP30)
  (2R,3S)-3-isopropylmalate + NAD(+) = 4-methyl-2-oxopentanoate + CO2 + NADH [RHEA:32271]
Step 4 of 4: branched-chain-amino-acid transaminase (EC 2.6.1.42). Genes: ilvE (DFR50_10549, A0A366FP54)
  L-leucine + 2-oxoglutarate = 4-methyl-2-oxopentanoate + L-glutamate [RHEA:18321]
  L-isoleucine + 2-oxoglutarate = (S)-3-methyl-2-oxopentanoate + L-glutamate [RHEA:24801]
  L-valine + 2-oxoglutarate = 3-methyl-2-oxobutanoate + L-glutamate [RHEA:24813]
Step 4 of 4: branched-chain-amino-acid transaminase (EC 2.6.1.42). Genes: DFR50_11118 (A0A366FHZ4)
  L-isoleucine + 2-oxoglutarate = (S)-3-methyl-2-oxopentanoate + L-glutamate [RHEA:24801]
  L-valine + 2-oxoglutarate = 3-methyl-2-oxobutanoate + L-glutamate [RHEA:24813]
  L-leucine + 2-oxoglutarate = 4-methyl-2-oxopentanoate + L-glutamate [RHEA:18321]
